Chorismate biosynthesis in Sporisorium scitamineum

Class: Metabolic intermediate biosynthesis. Proteins placed by automatic annotation (unreviewed entries).

Sub-pathway: chorismate from D-erythrose 4-phosphate and phosphoenolpyruvate
Step 1 of 7: 3-deoxy-7-phosphoheptulonate synthase (EC 2.5.1.54). Genes: SSCI74500.1 (A0A0F7S3A8)
  D-erythrose 4-phosphate + phosphoenolpyruvate + H2O = 7-phospho-2-dehydro-3-deoxy-D-arabino-heptonate + phosphate [RHEA:14717]
Step 6 of 7: 3-phosphoshikimate 1-carboxyvinyltransferase (EC 2.5.1.19); 3-dehydroquinate synthase (EC 4.2.3.4); 3-dehydroquinate dehydratase (EC 4.2.1.10); shikimate dehydrogenase (NADP(+)) (EC 1.1.1.25); shikimate kinase (EC 2.7.1.71). Genes: SSCI01440.1 (A0A0F7RRI4)
  3-phosphoshikimate + phosphoenolpyruvate = 5-O-(1-carboxyvinyl)-3-phosphoshikimate + phosphate [RHEA:21256]
  7-phospho-2-dehydro-3-deoxy-D-arabino-heptonate = 3-dehydroquinate + phosphate [RHEA:21968]
  3-dehydroquinate = 3-dehydroshikimate + H2O [RHEA:21096]
  shikimate + NADP(+) = 3-dehydroshikimate + NADPH + H(+) [RHEA:17737]
  shikimate + ATP = 3-phosphoshikimate + ADP + H(+) [RHEA:13121]
Step 7 of 7: chorismate synthase (EC 4.2.3.5). Genes: SSCI32830.1 (A0A0F7RY12)
  5-O-(1-carboxyvinyl)-3-phosphoshikimate = chorismate + phosphate [RHEA:21020]
